Tryptophan metabolism - Caldicellulosiruptor saccharolyticus
KEGG pathway csc00380
Organism: Caldicellulosiruptor saccharolyticus (Prokaryotes > Bacteria > other Bacillota > Caldicellulosiruptor)
Genes are placed on KEGG's reference pathway by orthology. The organism may not use every step.
Class: Metabolism > Amino acid metabolism

Reactions:
- L-Formylkynurenine => L-Kynurenine. L-Formylkynurenine + H2O <=> Formate + L-Kynurenine (R01959, EC 3.5.1.9). Catalysed by arylformamidase: Csac_0804.
- Formylanthranilate => Anthranilate. Formylanthranilate + H2O <=> Formate + Anthranilate (R00988, EC 3.5.1.9). Catalysed by arylformamidase: Csac_0804.
- 2-Oxoadipate => Glutaryl-CoA. 2-Oxoadipate + CoA + NAD+ <=> Glutaryl-CoA + CO2 + NADH + H+ (R01933, EC 1.2.1.-). Catalysed by dihydrolipoyl dehydrogenase: Csac_0873.
- 5-Hydroxy-N-formylkynurenine => 5-Hydroxykynurenine. 5-Hydroxy-N-formylkynurenine + H2O <=> 5-Hydroxykynurenine + Formate (R04911, EC 3.5.1.9). Catalysed by arylformamidase: Csac_0804.
